Pathway: D-Amino acid metabolism - Salinicoccus bachuensis
KEGG pathway sbah00470
Organism: Salinicoccus bachuensis (Prokaryotes > Bacteria > Bacilli > Salinicoccus)
Genes are placed on KEGG's reference pathway by orthology. The organism may not use every step.
Only part of this genome's gene assignments is listed here.
Class: Metabolism > Metabolism of other amino acids

Reactions
- D-Ornithine <=> 5-Amino-2-oxopentanoic acid. D-Ornithine + 2-Oxo acid <=> 5-Amino-2-oxopentanoic acid + D-Amino acid (R02459, EC 2.6.1.21). Catalysed by D-alanine transaminase: dat (RQP18_08180).
- D-Arginine <=> 5-Guanidino-2-oxopentanoate. D-Arginine + 2-Oxo acid <=> 5-Guanidino-2-oxopentanoate + D-Amino acid (R02924, EC 2.6.1.21). Catalysed by D-alanine transaminase: dat.
- L-Alanine <=> D-Alanine (R00401, EC 5.1.1.1). Catalysed by alanine racemase: alr (RQP18_10590).
- D-Alanine <=> Pyruvate. D-Alanine + 2-Oxoglutarate <=> Pyruvate + D-Glutamate (R01148, EC 2.6.1.21). Catalysed by D-alanine transaminase: dat.
- D-Alanine => D-Alanyl-D-alanine. ATP + 2 D-Alanine <=> ADP + Orthophosphate + D-Alanyl-D-alanine (R01150, EC 6.3.2.4). Catalysed by D-alanine-D-alanine ligase: RQP18_10315.
- D-Alanine <=> Pyruvate. D-Amino acid + Pyruvate <=> 2-Oxo acid + D-Alanine (R01344, EC 2.6.1.21). Catalysed by D-alanine transaminase: dat.
- D-Glutamine => D-Glutamate. D-Glutamine + H2O <=> D-Glutamate + Ammonia (R01579, EC 3.5.1.2). Catalysed by phosphoribosylformylglycinamidine synthase subunit PurQ / glutaminase: purQ (RQP18_04350).
- D-Glutamate => UDP-N-acetylmuramoyl-L-alanyl-D-glutamate. ATP + UDP-N-acetylmuramoyl-L-alanine + D-Glutamate <=> ADP + Orthophosphate + UDP-N-acetylmuramoyl-L-alanyl-D-glutamate (R02783, EC 6.3.2.9). Catalysed by UDP-N-acetylmuramoylalanine--D-glutamate ligase: murD (RQP18_04725).
- L-Glutamate <=> D-Glutamate (R00260, EC 5.1.1.3). Catalysed by glutamate racemase: racE (RQP18_07565).
- D-Phenylalanine <=> Phenylpyruvate. D-Phenylalanine + 2-Oxoglutarate <=> Phenylpyruvate + D-Glutamate (R01582, EC 2.6.1.21). Catalysed by D-alanine transaminase: dat.
- meso-2,6-Diaminoheptanedioate => L-Lysine. meso-2,6-Diaminoheptanedioate <=> L-Lysine + CO2 (R00451, EC 4.1.1.20). Catalysed by diaminopimelate decarboxylase: lysA (RQP18_07275).
- D-Lysine => 6-Amino-2-oxohexanoate. D-Lysine + 2-Oxo acid <=> 6-Amino-2-oxohexanoate + D-Amino acid (R02851, EC 2.6.1.21). Catalysed by D-alanine transaminase: dat.
